Organism: Tritonibacter multivorans. Proteins placed by automatic annotation (unreviewed entries).

Sub-pathway: AMP from IMP
Step 1 of 2: adenylosuccinate synthase (EC 6.3.4.4). Genes: purA (TRM7557_01129, A0A0P1G555)
  IMP + L-aspartate + GTP = N(6)-(1,2-dicarboxyethyl)-AMP + GDP + phosphate + 2 H(+) [RHEA:15753]
Step 2 of 2: adenylosuccinate lyase (EC 4.3.2.2). Genes: purB (TRM7557_03468, A0A0P1GI73)
  (2S)-2-[5-amino-1-(5-phospho-beta-D-ribosyl)imidazole-4-carboxamido]succinate = 5-amino-1-(5-phospho-beta-D-ribosyl)imidazole-4-carboxamide + fumarate [RHEA:23920]
  N(6)-(1,2-dicarboxyethyl)-AMP = fumarate + AMP [RHEA:16853]

Pathway: AMP biosynthesis via de novo pathway (purine metabolism) in Tritonibacter multivorans.
